Organism: Aegilops tauschii
Source: MapMan bin assignment (PLAZA 5.0)

Genes assigned to this bin (12):
AET2Gv21001600, AET2Gv20408400, AET3Gv20045500, AET3Gv20535100, AET3Gv20822200, AET7Gv20231600, AET1Gv20856100, AET3Gv20945200, AET1Gv20856400, AET1Gv20856700, AET3Gv20945400, AET1Gv20856800

MapMan bin: Protein homeostasis > ubiquitin-proteasome system > ubiquitin-fold protein conjugation > SUMO conjugation (sumoylation) > ubiquitin-fold protein (SUMO)
Identifier: 19.2.2.2.1
Parent bin: Protein homeostasis > ubiquitin-proteasome system > ubiquitin-fold protein conjugation > SUMO conjugation (sumoylation)
